Organism: Veillonella tobetsuensis. Proteins placed by automatic annotation (unreviewed entries).

Sub-pathway: 2-amino-4-hydroxy-6-hydroxymethyl-7,8-dihydropteridine diphosphate from 7,8-dihydroneopterin triphosphate
Step 3 of 4: dihydroneopterin aldolase (EC 4.1.2.25). Genes: folB (PAGU1579_08010, A0A480B8E0)
  7,8-dihydroneopterin = 6-hydroxymethyl-7,8-dihydropterin + glycolaldehyde [RHEA:10540]
Step 4 of 4: 2-amino-4-hydroxy-6-hydroxymethyldihydropteridine diphosphokinase (EC 2.7.6.3). Genes: folK (PAGU1579_08000, A0A2S7ZRQ0)
  6-hydroxymethyl-7,8-dihydropterin + ATP = (7,8-dihydropterin-6-yl)methyl diphosphate + AMP + H(+) [RHEA:11412]

Sub-pathway: 7,8-dihydrofolate from 2-amino-4-hydroxy-6-hydroxymethyl-7,8-dihydropteridine diphosphate and 4-aminobenzoate
Step 1 of 2: dihydropteroate synthase (EC 2.5.1.15). Genes: PAGU1579_08020 (A0A480B5Y2)
  (7,8-dihydropterin-6-yl)methyl diphosphate + 4-aminobenzoate = 7,8-dihydropteroate + diphosphate [RHEA:19949]

Sub-pathway: 5,6,7,8-tetrahydrofolate from 7,8-dihydrofolate
Step 1 of 1: dihydrofolate reductase (EC 1.5.1.3). Genes: dfrA (PAGU1579_17590, A0A480B9N6)
  (6S)-5,6,7,8-tetrahydrofolate + NADP(+) = 7,8-dihydrofolate + NADPH + H(+) [RHEA:15009]

Pathway: tetrahydrofolate biosynthesis (cofactor biosynthesis) in Veillonella tobetsuensis.
